Upstream protein: Cyld
Organism: Rattus norvegicus (translated from human by orthology)
Modification: phosphorylation
Evidence: text mining, prediction, high-throughput screens or automatic expansion of pathway diagrams; not curated as such by hand; the effect may be indirect

Proteins and sites reported downstream:
1. Rb1: Ser772 [Sparser; PMID 21593195]
2. Stat1: Tyr701 [NCI-PID; PMID 10848577, 12917689, 12917690, 12917691, 16543241, 16603398, 8565075, 8612133, 9915703]; Ser727 [NCI-PID; PMID 10848577, 12917689, 12917690, 12917691, 16543241, 16603398, 8565075, 8612133, 9915703]